Protein homeostasis > protein quality control > smallHsp holdase chaperone activities > class-C-III protein
Spirodela polyrhiza, MapMan bin assignment (PLAZA 5.0)

Identifier: 19.1.8.3
Parent bin: Protein homeostasis > protein quality control > smallHsp holdase chaperone activities

Genes assigned to this bin (1):
- Spipo20G0008500
